One subsystem of 1795827.3 (emmamglass/ProbioticsAndWomensHealth), a genome-scale metabolic model of Eikenella longinqua: 16 reactions and 16 genes.
The model file names no subsystems; reactions are grouped by the subsystem or pathway that their identifiers have in BiGG, VMH, KEGG or MetaCyc, so a group may be only a fragment of its pathway.
Gene identifiers with a prefix, such as ecor:SAMEA4412678_0951, appear to be sequence matches in KEGG and can belong to other species.

reaction | equation | compartment | EC | gene rule | PMID
(S)-1-Pyrroline-5-Carboxylate:Nadp+ Oxidoreductase | 1-Pyrroline-5-carboxylate + 2 H2O + NADP <-> NADPH + L-Glutamate + H+ | cytosol | 1.5.1.12 | ecor:SAMEA4412678_0951 | -
1-Pyrroline-5-Carboxylate Dehydrogenase | 2 H2O + NAD + 1-Pyrroline-5-carboxylate <-> NADH + L-Glutamate + H+ | cytosol | 1.5.1.12 | ecor:SAMEA4412678_0951 | -
Glucosamine--Fructose-6-Phosphate Aminotransferase (Isomerizing) | L-Glutamine + D-fructose-6-phosphate <-> D-Glucosamine phosphate + L-Glutamate | cytosol | 2.6.1.16 | eex:EZJ17_03145 | -
Glutamate-Ammonia Ligase | ATP + NH3 + L-Glutamate -> ADP + Phosphate + L-Glutamine + H+ | cytosol | 6.3.1.2 | ecor:SAMEA4412678_1703 | -
GLUN | H2O + L-Glutamine -> NH3 + L-Glutamate | cytosol | 3.5.1.2, 3.5.1.38, 6.3.5.4 | ecor:SAMEA4412678_1561 or nel:NELON_03630 or haxi:HAALTHF_04080n | -
ALT | 2-Oxoglutarate + L-Alanine <-> Pyruvate + L-Glutamate | cytosol | 2.6.1.2 | lhk:LHK_02491 | -
L-Glutamate:NAD+ oxidoreductase (deaminating) | H2O + NAD + L-Glutamate <-> NADH + NH3 + 2-Oxoglutarate + H+ | cytosol | 1.4.1.2, 1.4.1.3, 1.4.1.4 | ecor:SAMEA4412678_0239 | -
2-Oxoglutaramate amidohydrolase | 2-Oxoglutaramate + H2O <-> 2-Oxoglutarate + NH3 | cytosol | 3.5.1.-, 3.5.1.111, 3.5.1.3 | hgn:E6W36_08880 | -
Glutamate Dehydrogenase 2 | H2O + NADP + L-Glutamate <-> NADPH + NH3 + 2-Oxoglutarate + H+ | cytosol | 1.4.1.3, 1.4.1.4 | eex:EZJ17_05205 | -
2-Oxosuccinamate amidohydrolase | 2-Oxosuccinamate + H2O <-> Oxaloacetate + NH3 | cytosol | 3.5.1.-, 3.5.1.3 | hgn:E6W36_08880 | -
Succinate-Semialdehyde Dehydrogenase (Nad(P)+) | 4-Oxobutanoate + H2O + NADP <-> NADPH + Succinate + 2 H+ | cytosol | 1.2.1.16, 1.2.1.79 | ecor:SAMEA4412678_0023 or ecor:SAMEA4412678_0321 | -
Succinate-semialdehyde dehydrogenase | H2O + NAD + 4-Oxobutanoate <-> NADH + Succinate + 2 H+ | cytosol | 1.2.1.16, 1.2.1.24 | ecor:SAMEA4412678_0023 or ecor:SAMEA4412678_0321 | -
ASNN | L-Asparagine + H2O -> NH3 + L-Aspartate | cytosol | 3.5.1.1, 3.5.1.38 | ecor:SAMEA4412678_1705 | -
L-Aspartate ammonia-lyase | L-Aspartate <-> NH3 + Fumarate | cytosol | 3.5.1.38, 4.3.1.1 | eex:EZJ17_03020 | -
2-(Nomega-L-arginino)succinate arginine-lyase (fumarate-forming) | L-Argininosuccinate <-> L-Arginine + Fumarate | cytosol | 4.3.2.1 | ecor:SAMEA4412678_0130 | -
ARGSS | Citrulline + ATP + L-Aspartate -> PPi + AMP + 2 H+ + L-Argininosuccinate | cytosol | 6.3.4.5 | ecor:SAMEA4412678_0411 | -

Subsystem: Alanine, aspartate and glutamate metabolism